Organism: Metallosphaera sedula DSM 5348. Proteins placed by automatic annotation (unreviewed entries).

Sub-pathway: isopentenyl diphosphate from (R)-mevalonate
Step 1 of 3: mevalonate kinase (EC 2.7.1.36). Genes: mvk (Msed_1602, A4YH55)
  (R)-mevalonate + ATP = (R)-5-phosphomevalonate + ADP + H(+) [RHEA:17065]

Not placed at a step:
Other members. Genes: Msed_1575 (A4YH28)

Pathway: isopentenyl diphosphate biosynthesis via mevalonate pathway (isoprenoid biosynthesis) in Metallosphaera sedula DSM 5348.
